Biotin biosynthesis in Marilutibacter maris

Class: Cofactor biosynthesis. Proteins placed by automatic annotation (unreviewed entries).

Sub-pathway: 7,8-diaminononanoate from 8-amino-7-oxononanoate (SAM route)
Step 1 of 1: adenosylmethionine--8-amino-7-oxononanoate transaminase (EC 2.6.1.62). Genes: bioA (C9I47_2479, A0A2U9TAE1)
  (8S)-8-amino-7-oxononanoate + S-adenosyl-L-methionine = S-adenosyl-4-methylsulfanyl-2-oxobutanoate + (7R,8S)-7,8-diammoniononanoate [RHEA:16861]

Sub-pathway: biotin from 7,8-diaminononanoate
Step 1 of 2: dethiobiotin synthase (EC 6.3.3.3). Genes: bioD (C9I47_2859, A0A2U9TFX4)
  (7R,8S)-7,8-diammoniononanoate + CO2 + ATP = (4R,5S)-dethiobiotin + ADP + phosphate + 3 H(+) [RHEA:15805]
Step 2 of 2: biotin synthase (EC 2.8.1.6). Genes: bioB (C9I47_0261, A0A2U9T446)
  (4R,5S)-dethiobiotin + (sulfur carrier)-SH + 2 reduced [2Fe-2S]-[ferredoxin] + 2 S-adenosyl-L-methionine = (sulfur carrier)-H + biotin + 2 5'-deoxyadenosine + 2 L-methionine + 2 oxidized [2Fe-2S]-[ferredoxin] [RHEA:22060]

Not placed at a step:
Member: malonyl-[acyl-carrier protein] O-methyltransferase (EC 2.1.1.197). Genes: bioC (C9I47_0257, A0A2U9T0N2)
  malonyl-[ACP] + S-adenosyl-L-methionine = malonyl-[ACP] methyl ester + S-adenosyl-L-homocysteine [RHEA:17105]
Member: 8-amino-7-oxononanoate synthase (EC 2.3.1.47). Genes: bioF (C9I47_0260, A0A2U9T065)
  6-carboxyhexanoyl-[ACP] + L-alanine + H(+) = (8S)-8-amino-7-oxononanoate + holo-[ACP] + CO2 [RHEA:42288]
Member: pimeloyl-[acyl-carrier protein] methyl ester esterase (EC 3.1.1.85). Genes: bioH (C9I47_0258, A0A2U9T4R6)
  6-carboxyhexanoyl-[ACP] methyl ester + H2O = 6-carboxyhexanoyl-[ACP] + methanol + H(+) [RHEA:42700]
